# beta-Alanine metabolism - Brumicola nitratireducens
KEGG pathway gni00410
Organism: Brumicola nitratireducens (Prokaryotes > Bacteria > other Gammaproteobacteria > Brumicola)
The steps and any description are KEGG's general ones. This genome's genes are matched to them by orthology.
Class: Metabolism > Metabolism of other amino acids

Reactions
* Propenoyl-CoA <=> 3-Hydroxypropionyl-CoA. 3-Hydroxypropionyl-CoA <=> Propenoyl-CoA + H2O (R03045, EC 4.2.1.17). Catalysed by 3-hydroxyacyl-CoA dehydrogenase / enoyl-CoA hydratase / 3-hydroxybutyryl-CoA epimerase: fadJ (GNIT_1206); 3-hydroxyacyl-CoA dehydrogenase / enoyl-CoA hydratase / 3-hydroxybutyryl-CoA epimerase / enoyl-CoA isomerase: fadB (GNIT_2932).
* 3-Oxopropanoate => Acetyl-CoA. 3-Oxopropanoate + CoA + NAD+ <=> Acetyl-CoA + CO2 + NADH + H+ (R00705, EC 1.2.1.18, 1.2.1.27). Catalysed by malonate-semialdehyde dehydrogenase (acetylating) / methylmalonate-semialdehyde dehydrogenase: mmsA (GNIT_1999).
* 3-Oxopropanoate => Acetyl-CoA. 3-Oxopropanoate + CoA + NADP+ <=> Acetyl-CoA + CO2 + NADPH + H+ (R00706, EC 1.2.1.18). Catalysed by malonate-semialdehyde dehydrogenase (acetylating) / methylmalonate-semialdehyde dehydrogenase: mmsA.
* beta-Alanine => Pantothenate. ATP + (R)-Pantoate + beta-Alanine <=> AMP + Diphosphate + Pantothenate (R02473, EC 6.3.2.1). Catalysed by pantoate--beta-alanine ligase: panC (GNIT_0518).
* L-Aspartate => beta-Alanine. L-Aspartate <=> beta-Alanine + CO2 (R00489, EC 4.1.1.15). Catalysed by glutamate decarboxylase: gadB (GNIT_2987).
* 3-Aminopropanal => beta-Alanine. 3-Aminopropanal + NAD+ + H2O <=> beta-Alanine + NADH + H+ (R00904, EC 1.2.1.3). Catalysed by aldehyde dehydrogenase (NAD+): GNIT_0627.
* 4-Aminobutyraldehyde => 4-Aminobutanoate. 4-Aminobutyraldehyde + NAD+ + H2O <=> 4-Aminobutanoate + NADH + H+ (R02549, EC 1.2.1.3). Catalysed by aldehyde dehydrogenase (NAD+): GNIT_0627.
